Organism: Hydrogenophaga borbori. Proteins placed by automatic annotation (unreviewed entries).

Sub-pathway: carbamoyl phosphate from L-arginine
Step 1 of 2: arginine deiminase (EC 3.5.3.6). Genes: arcA (DY262_20385, A0A372EEC6)
  L-arginine + H2O = L-citrulline + NH4(+) [RHEA:19597]

Pathway: L-arginine degradation via ADI pathway (amino-acid degradation) in Hydrogenophaga borbori.
